A KEGG organism pathway
Organism: Corynebacterium auriscanis (Prokaryotes > Bacteria > Actinomycetota > Corynebacterium)
Projected from a reference pathway through KEGG orthologs, so not all of it need apply to this organism.
Only part of this genome's gene assignments is listed here.

## Genes
- ligA (CAURIC_07130): DNA ligase (NAD+) [K01972; EC 6.5.1.2]
- dnaB (CAURIC_11190): replicative DNA helicase [K02314; EC 5.6.2.3]
- dnaG (CAURIC_03630): DNA primase [K02316; EC 2.7.7.101]
- polA (CAURIC_04575): DNA polymerase I [K02335; EC 2.7.7.7]
- dnaE1 (CAURIC_04255): DNA polymerase III subunit alpha [K02337; EC 2.7.7.7]
- dnaN (CAURIC_00010): DNA polymerase III subunit beta [K02338; EC 2.7.7.7]
- CAURIC_03400: hypothetical protein [K02340; EC 2.7.7.7]
- dnaX1 (CAURIC_10465): DNA polymerase III subunit delta' [K02341; EC 2.7.7.7]
- CAURIC_10775: DNA polymerase III subunit epsilon [K02342; EC 2.7.7.7]
- dnaX2 (CAURIC_10810): DNA polymerase III subunit gamma/tau [K02343; EC 2.7.7.7]
- ssb1 (CAURIC_03180): single-strand DNA-binding protein [K03111]
- ssb2 (CAURIC_11205): single-strand DNA-binding protein [K03111]
- rnhB (CAURIC_06465): ribonuclease HII [K03470; EC 3.1.26.4]
- pspA1 (CAURIC_03755): ribonuclease H / adenosylcobalamin/alpha-ribazole phosphatase [K22316; EC 3.1.26.4, 3.1.3.73]

The pathway described above: DNA replication - Corynebacterium auriscanis
KEGG pathway caus03030
Class: Genetic Information Processing > Replication and repair
